Organism: Iodidimonas gelatinilytica. Proteins placed by automatic annotation (unreviewed entries).

Sub-pathway: protein N(6)-(lipoyl)lysine from octanoyl-[acyl-carrier-protein]
Step 1 of 2: lipoyl(octanoyl) transferase (EC 2.3.1.181). Genes: lipB (JCM17845_12430, A0A5A7MQB0)
  octanoyl-[ACP] + L-lysyl-[protein] = N(6)-octanoyl-L-lysyl-[protein] + holo-[ACP] + H(+) [RHEA:17665]
Step 2 of 2: lipoyl synthase (EC 2.8.1.8). Genes: lipA (JCM17845_20690, A0A5A7N2Z5)
  [[Fe-S] cluster scaffold protein carrying a second [4Fe-4S](2+) cluster] + N(6)-octanoyl-L-lysyl-[protein] + 2 oxidized [2Fe-2S]-[ferredoxin] + 2 S-adenosyl-L-methionine + 4 H(+) = [[Fe-S] cluster scaffold protein] + N(6)-[(R)-dihydrolipoyl]-L-lysyl-[protein] + 4 Fe(3+) + 2 hydrogen sulfide + 2 5'-deoxyadenosine + 2 L-methionine + 2 reduced [2Fe-2S]-[ferredoxin] [RHEA:16585]

Pathway: protein lipoylation via endogenous pathway (protein modification) in Iodidimonas gelatinilytica.
